AGORA2 Collinsella aerofaciens ERR1022416: Alanine and aspartate metabolism
Organism: Collinsella aerofaciens ERR1022416
6 reactions and 10 genes.

1. Alanine Racemase, EC 5.1.1.1
   L-alanine <=> D-alanine  (cytosol)
   Genes: ERR1022416.contigs.RAST.CDS.781

2. D-alanine--D-alanine ligase (EC 6.3.2.4)
   2 D-alanine + ATP => ADP + D-Alanyl-D-alanine + proton + hydrogenphosphate  (cytosol)

3. Argininosuccinate Synthase, EC 6.3.4.5
   L-aspartate + ATP + L-citrulline => AMP + N(omega)-(L-Arginino)succinate + proton + Diphosphate  (cytosol)
   Genes: ERR1022416.contigs.RAST.CDS.1658

4. Argininosuccinate Lyase, EC 4.3.2.1
   N(omega)-(L-Arginino)succinate <=> L-arginine + Fumarate  (cytosol)
   Genes: ERR1022416.contigs.RAST.CDS.1660

5. Asparagine Synthase (Glutamine-Hydrolysing), EC 6.3.5.4
   L-aspartate + ATP + L-glutamine + Water => AMP + L-asparagine + L-glutamate + proton + Diphosphate  (cytosol)
   Genes: ERR1022416.contigs.RAST.CDS.505

6. Aspartate Transaminase, EC 2.6.1.1
   2-Oxoglutarate + L-aspartate <=> L-glutamate + Oxaloacetate  (cytosol)
   Genes: ERR1022416.contigs.RAST.CDS.1557 or ERR1022416.contigs.RAST.CDS.1261 or ERR1022416.contigs.RAST.CDS.194 or ERR1022416.contigs.RAST.CDS.114 or ERR1022416.contigs.RAST.CDS.420 or ERR1022416.contigs.RAST.CDS.901

Genes: ERR1022416.contigs.RAST.CDS.781, ERR1022416.contigs.RAST.CDS.1660, ERR1022416.contigs.RAST.CDS.1658, ERR1022416.contigs.RAST.CDS.505, ERR1022416.contigs.RAST.CDS.1557, ERR1022416.contigs.RAST.CDS.1261, ERR1022416.contigs.RAST.CDS.194, ERR1022416.contigs.RAST.CDS.114, ERR1022416.contigs.RAST.CDS.420, ERR1022416.contigs.RAST.CDS.901